L-cysteine biosynthesis in Roseovarius aestuarii

Class: Amino-acid biosynthesis. Proteins placed by automatic annotation (unreviewed entries).

Sub-pathway: L-cysteine from L-serine
Step 1 of 2: serine O-acetyltransferase (EC 2.3.1.30). Genes: cysE (ROA7745_00760, A0A1X7BMV9)
  L-serine + acetyl-CoA = O-acetyl-L-serine + CoA [RHEA:24560]
